AGORA2 Brachybacterium paraconglomeratum LC44: Purine synthesis
Organism: Brachybacterium paraconglomeratum LC44
11 reactions and 13 genes.

reaction | equation | compartment | EC | gene rule | PMID
ADSL1r: adenylsuccinate lyase | N6-(1,2-Dicarboxyethyl)-AMP <-> AMP + Fumarate | cytosol | 4.3.2.2 | 1064537.3.peg.457 | -
ADSL2r: adenylosuccinate lyase | (S)-2-[5-Amino-1-(5-phospho-D-ribosyl)imidazole-4-carboxamido]succinate <-> 5-Amino-1-(5-Phospho-D-ribosyl)imidazole-4-carboxamide + Fumarate | cytosol | 4.3.2.2 | 1064537.3.peg.457 | -
AICART: Phosphoribosylaminoimidazolecarboxamide Formyltransferase | 10-Formyltetrahydrofolate + 5-Amino-1-(5-Phospho-D-ribosyl)imidazole-4-carboxamide <-> 5-Formamido-1-(5-phospho-D-ribosyl)imidazole-4-carboxamide + 5,6,7,8-Tetrahydrofolate | cytosol | 2.1.2.3 | 1064537.3.1261_12.peg | -
IMPC: IMP Cyclohydrolase | H2O + IMP <-> 5-Formamido-1-(5-phospho-D-ribosyl)imidazole-4-carboxamide | cytosol | 2.1.2.3, 3.5.4.10 | 1064537.3.1261_12.peg | -
GLUPRT: Glutamine Phosphoribosyldiphosphate Amidotransferase | L-glutamine + H2O + 5-Phospho-alpha-D-ribose 1-diphosphate -> L-glutamate + Diphosphate + 5-Phospho-beta-D-ribosylamine | cytosol | 2.4.2.14 | 1064537.3.2145.peg | -
PRAGS: phosphoribosylglycinamide synthetase | ATP + Glycine + 5-Phospho-beta-D-ribosylamine -> ADP + N1-(5-Phospho-D-ribosyl)glycinamide + H+ + phosphate | cytosol | 6.3.4.13 | 1064537.3.1179.peg | -
GARFTi: phosphoribosylglycinamide formyltransferase, irreversible | 10-Formyltetrahydrofolate + N1-(5-Phospho-D-ribosyl)glycinamide -> N2-Formyl-N1-(5-phospho-D-ribosyl)glycinamide + H+ + 5,6,7,8-Tetrahydrofolate | cytosol | 2.1.2.2 | 1064537.3.1191_3.peg or 1064537.3.1263_3.peg | -
PRFGS: Phosphoribosylformylglycinamidine Synthase | ATP + N2-Formyl-N1-(5-phospho-D-ribosyl)glycinamide + L-glutamine + H2O -> ADP + 2-(Formamido)-N1-(5-phospho-D-ribosyl)acetamidine + L-glutamate + H+ + phosphate | cytosol | 6.3.5.3 | 1064537.3.1186_7.peg or 1064537.3.1187_6.peg or 1064537.3.1200_5.peg | -
PRAIS: phosphoribosylaminoimidazole synthase | ATP + 2-(Formamido)-N1-(5-phospho-D-ribosyl)acetamidine -> ADP + 5-amino-1-(5-phospho-D-ribosyl)imidazole + 2 H+ + phosphate | cytosol | 6.3.3.1 | 1064537.3.2146_8.peg | -
AIRC4: Phosphoribosylaminoimidazole carboxylase | 5-amino-1-(5-phospho-D-ribosyl)imidazole + ATP + Bicarbonate -> 5-amino-1-(5-phospho-D-ribosyl)imidazole-4-carboxylate + ADP + H+ + phosphate | cytosol | 4.1.1.21 | 1064537.3.723_22.peg or 1064537.3.724_9.peg | -
PRASCSi: phosphoribosylaminoimidazolesuccinocarboxamide synthase | 5-amino-1-(5-phospho-D-ribosyl)imidazole-4-carboxylate + L-aspartate + ATP -> (S)-2-[5-Amino-1-(5-phospho-D-ribosyl)imidazole-4-carboxamido]succinate + ADP + H+ + phosphate | cytosol | 6.3.2.6 | 1064537.3.1180_10.peg | -

Genes: 1064537.3.peg.457, 1064537.3.1261_12.peg, 1064537.3.723_22.peg, 1064537.3.724_9.peg, 1064537.3.1191_3.peg, 1064537.3.1263_3.peg, 1064537.3.2145.peg, 1064537.3.1179.peg, 1064537.3.2146_8.peg, 1064537.3.1180_10.peg, 1064537.3.1186_7.peg, 1064537.3.1187_6.peg, 1064537.3.1200_5.peg